Organism: Chenopodium quinoa
Source: MapMan bin assignment (PLAZA 5.0)

Genes assigned to this bin (2):
- AUR62010114
- AUR62013109

MapMan bin: Protein translocation > chloroplast > outer envelope TOC translocation system > receptor GTPase (Toc33/Toc34)
Identifier: 23.1.2.3
Parent bin: Protein translocation > chloroplast > outer envelope TOC translocation system
